# Protein biosynthesis > organelle machinery > plastidial ribosome > large ribosomal subunit proteome > component psRPL4

Organism: Olea europaea
Source: MapMan bin assignment (PLAZA 5.0)

Genes assigned to this bin (1):
- Oeu045518.2

Identifier: 17.7.2.1.4
Parent bin: Protein biosynthesis > organelle machinery > plastidial ribosome > large ribosomal subunit proteome
